Organism: Arabidopsis thaliana
Source: MapMan bin assignment (MapMan store resource 532)

Genes assigned to this bin (1):
- HT1 (Protein kinase superfamily protein)

MapMan bin: External stimuli response > carbon dioxide > sensing and signalling > signal transducer kinase (HT1)
Identifier: 26.2.1.2
Parent bin: External stimuli response > carbon dioxide > sensing and signalling
